A KEGG organism pathway
Organism: Pseudodesulfovibrio piezophilus (Prokaryotes > Bacteria > Thermodesulfobacteriota > Pseudodesulfovibrio)
Genes are placed on KEGG's reference pathway by orthology. The organism may not use every step.

Reaction sequence 1
Step 1: Acetyl-CoA <=> Acetyl phosphate. Acetyl-CoA + Orthophosphate <=> CoA + Acetyl phosphate (R00230, EC 2.3.1.8). Catalysed by phosphate acetyltransferase: pta (BN4_20326).
Step 2: Acetyl phosphate <=> Acetate. ATP + Acetate <=> ADP + Acetyl phosphate (R00315, EC 2.7.2.1). Catalysed by acetate kinase: ackA (BN4_10593), ackA (BN4_20327).

Reaction sequence 2 (genes listed for only part of it)
Step 1: Acetyl-CoA => Pyruvate. 2 Reduced ferredoxin + Acetyl-CoA + CO2 + 2 H+ <=> 2 Oxidized ferredoxin + Pyruvate + CoA (R01196, EC 1.2.7.1, 1.2.7.11). Catalysed by 2-oxoglutarate/2-oxoacid ferredoxin oxidoreductase subunit alpha: BN4_10251, korA (BN4_10604), vorB (BN4_12204); 2-oxoglutarate/2-oxoacid ferredoxin oxidoreductase subunit beta: BN4_10252, korB (BN4_10603), BN4_12203; pyruvate-ferredoxin/flavodoxin oxidoreductase: nifJ (BN4_10594), nifJ (BN4_20322). Alternatively: Pyruvate + CoA + Oxidized flavodoxin <=> Acetyl-CoA + CO2 + Reduced flavodoxin (R10866, EC 1.2.8.1). Catalysed by pyruvate-ferredoxin/flavodoxin oxidoreductase: nifJ.
Step 2: Pyruvate => Phosphoenolpyruvate. ATP + Pyruvate + H2O <=> AMP + Phosphoenolpyruvate + Orthophosphate (R00199, EC 2.7.9.2). Catalysed by pyruvate, water dikinase: BN4_10420, BN4_10697, BN4_20024, BN4_20088.
Step 3: Phosphoenolpyruvate => Oxaloacetate. Reaction R00345. No gene is listed for this step.
  Alternative to steps 2-3: Pyruvate => Oxaloacetate. ATP + Pyruvate + HCO3- <=> ADP + Orthophosphate + Oxaloacetate (R00344, EC 6.4.1.1). Catalysed by pyruvate carboxylase: BN4_10419; pyruvate carboxylase subunit A: accC (BN4_10724).
Step 4: Oxaloacetate => (S)-Malate. Reaction R00342. No gene is listed for this step.
Step 5: (S)-Malate <=> Fumarate. (S)-Malate <=> Fumarate + H2O (R01082, EC 4.2.1.2). Catalysed by fumarate hydratase subunit alpha: BN4_10025, BN4_10583; fumarate hydratase subunit beta: BN4_10026, BN4_10584; fumarate hydratase, class II: fumC (BN4_12283).
Step 6: Fumarate <=> Succinate. Quinone + Succinate <=> Hydroquinone + Fumarate (R02164, EC 1.3.5.1). Catalysed by succinate dehydrogenase flavoprotein subunit: frdA (BN4_10023), frdA (BN4_10581); succinate dehydrogenase iron-sulfur subunit: frdB (BN4_10024), frdB (BN4_10582); succinate dehydrogenase subunit C: BN4_10022, BN4_10580.
Step 7: Succinate => Succinyl-CoA. ATP + Succinate + CoA <=> ADP + Orthophosphate + Succinyl-CoA (R00405, EC 6.2.1.5). Catalysed by succinyl-CoA synthetase alpha subunit: BN4_10415.
Step 8: Succinyl-CoA => 2-Oxoglutarate. 2 Reduced ferredoxin + Succinyl-CoA + CO2 + 2 H+ <=> 2 Oxidized ferredoxin + 2-Oxoglutarate + CoA (R01197, EC 1.2.7.11, 1.2.7.3). Catalysed by 2-oxoglutarate/2-oxoacid ferredoxin oxidoreductase subunit alpha: BN4_10251, korA, vorB; 2-oxoglutarate/2-oxoacid ferredoxin oxidoreductase subunit beta: BN4_10252, korB, BN4_12203; 2-oxoglutarate ferredoxin oxidoreductase subunit delta: BN4_10605, BN4_12205; 2-oxoglutarate ferredoxin oxidoreductase subunit gamma: korC (BN4_10602), BN4_12202.
Step 9: 2-Oxoglutarate => Isocitrate. Isocitrate + NADP+ <=> 2-Oxoglutarate + CO2 + NADPH + H+ (R00267, EC 1.1.1.42). Catalysed by isocitrate dehydrogenase: icd (BN4_11407).
Step 10: Isocitrate => cis-Aconitate. Isocitrate <=> cis-Aconitate + H2O (R01900, EC 4.2.1.3). Catalysed by aconitate hydratase A / 2-methylisocitrate dehydratase: BN4_11851.
Step 11: cis-Aconitate => Citrate. Citrate <=> cis-Aconitate + H2O (R01325, EC 4.2.1.3). Catalysed by aconitate hydratase A / 2-methylisocitrate dehydratase: BN4_11851.
Step 12: Citrate => (3S)-Citryl-CoA. Reaction R01322. No gene is listed for this step.
Step 13: (3S)-Citryl-CoA => Oxaloacetate + Acetyl-CoA. Reaction R00354. No gene is listed for this step.

Further reactions
  Acetyl-CoA => Malonyl-CoA. ATP + Acetyl-CoA + HCO3- <=> ADP + Orthophosphate + Malonyl-CoA (R00742, EC 6.4.1.2). Catalysed by acetyl-CoA carboxylase, biotin carboxylase subunit: accC (BN4_10264); acetyl-CoA carboxylase carboxyl transferase subunit alpha: accA (BN4_10265), accA (BN4_10725).
  CO2 => CO. CO + H2O + 2 Oxidized ferredoxin <=> CO2 + 2 Reduced ferredoxin + 2 H+ (R07157, EC 1.2.7.4). Catalysed by anaerobic carbon-monoxide dehydrogenase iron sulfur subunit: cooF (BN4_20191); anaerobic carbon-monoxide dehydrogenase catalytic subunit: cooS (BN4_11760), cooS (BN4_20190).
  CO2 => Formate. Formate + NADP+ <=> CO2 + NADPH + H+ (R00134, EC 1.17.1.10). Catalysed by formate dehydrogenase (NADP+) beta subunit: BN4_10151, BN4_10592.
  10-Formyltetrahydrofolate => 5,10-Methenyltetrahydrofolate. 5,10-Methenyltetrahydrofolate + H2O <=> 10-Formyltetrahydrofolate + H+ (R01655, EC 3.5.4.9). Catalysed by methylenetetrahydrofolate dehydrogenase (NADP+) / methenyltetrahydrofolate cyclohydrolase: folD (BN4_11818).
  5,10-Methenyltetrahydrofolate => 5,10-Methylenetetrahydrofolate. 5,10-Methylenetetrahydrofolate + NADP+ <=> 5,10-Methenyltetrahydrofolate + NADPH (R01220, EC 1.5.1.5). Catalysed by methylenetetrahydrofolate dehydrogenase (NADP+) / methenyltetrahydrofolate cyclohydrolase: folD.
  5,10-Methylenetetrahydrofolate => 5-Methyltetrahydrofolate. 5-Methyltetrahydrofolate + NAD+ <=> 5,10-Methylenetetrahydrofolate + NADH + H+ (R07168, EC 1.5.1.54). Catalysed by methylenetetrahydrofolate reductase (NADH): BN4_10121, BN4_12129.
  Acetate => Acetyl-CoA. ATP + Acetate + CoA <=> AMP + Diphosphate + Acetyl-CoA (R00235, EC 6.2.1.1). Catalysed by acetyl-CoA synthetase: acsA (BN4_12054), acsA (BN4_12384), Acsm (BN4_12584).

This pathway is Carbon fixation pathways in prokaryotes - Pseudodesulfovibrio piezophilus.
KEGG pathway dpi00720
Class: Metabolism > Energy metabolism

Modules complete in this genome
  Phosphate acetyltransferase-acetate kinase pathway, acetyl-CoA => acetate (M00579)
